Transport, Inner Membrane in Flavihumibacter solisilvae 3 3
Subsystem of EMBL GEMs Flavihumibacter solisilvae 3 3, a genome-scale metabolic model of Flavihumibacter solisilvae 3 3. It holds 100 reactions and 43 genes.
The model file names no subsystems; reactions are grouped by the subsystem or pathway that their identifiers have in BiGG, VMH, KEGG or MetaCyc, so a group may be only a fragment of its pathway.

reaction | equation | compartment | EC | gene rule | PMID
1,2 diacylglycerol transport via flipping (periplasm to cytoplasm, n-C12:0) | 1,2-Diacyl-sn-glycerol (didodecanoyl, n-C12:0) [periplasm] => 1,2-Diacyl-sn-glycerol (didodecanoyl, n-C12:0) [cytosol] | several | - | - | -
1,2 diacylglycerol transport via flipping (periplasm to cytoplasm, n-C14:0) | 1,2-Diacyl-sn-glycerol (ditetradecanoyl, n-C14:0) [periplasm] => 1,2-Diacyl-sn-glycerol (ditetradecanoyl, n-C14:0) [cytosol] | several | - | - | -
1,2 diacylglycerol transport via flipping (periplasm to cytoplasm, n-C16:0) | 1,2-Diacyl-sn-glycerol (dihexadecanoyl, n-C16:0) [periplasm] => 1,2-Diacyl-sn-glycerol (dihexadecanoyl, n-C16:0) [cytosol] | several | - | - | -
1,2 diacylglycerol transport via flipping (periplasm to cytoplasm, n-C16:1) | 1,2-Diacyl-sn-glycerol (dihexadec-9-enoyl, n-C16:1) [periplasm] => 1,2-Diacyl-sn-glycerol (dihexadec-9-enoyl, n-C16:1) [cytosol] | several | - | - | -
1,2 diacylglycerol transport via flipping (periplasm to cytoplasm, n-C18:0) | 1,2-Diacyl-sn-glycerol (dioctadecanoyl, n-C18:0) [periplasm] => 1,2-Diacyl-sn-glycerol (dioctadecanoyl, n-C18:0) [cytosol] | several | - | - | -
1,2 diacylglycerol transport via flipping (periplasm to cytoplasm, n-C18:1) | 1,2-Diacyl-sn-glycerol (dioctadec-11-enoyl, n-C18:1) [periplasm] => 1,2-Diacyl-sn-glycerol (dioctadec-11-enoyl, n-C18:1) [cytosol] | several | - | - | -
1,4-alpha-D-glucan transport via ABC system (periplasm) | ATP [cytosol] + H2O [cytosol] + 1,4-alpha-D-glucan [periplasm] => 1,4-alpha-D-glucan [cytosol] + ADP [cytosol] + H+ [cytosol] + Phosphate [cytosol] | several | - | - | -
2-Acyl-sn-glycero-3-phosphatidate (n-C16:1) transporter via facilitated diffusion (periplasm) | 2-hexadec-9-enoyl-sn-glycerol 3-phosphate [periplasm] => 2-hexadec-9-enoyl-sn-glycerol 3-phosphate [cytosol] | several | - | - | -
2-Acyl-sn-glycero-3-phosphoethanolamine (n-C14:0) transporter via facilitated diffusion (periplasm) | 2-Acyl-sn-glycero-3-phosphoethanolamine (n-C14:0) [periplasm] => 2-Acyl-sn-glycero-3-phosphoethanolamine (n-C14:0) [cytosol] | several | - | - | -
2-Acyl-sn-glycero-3-phosphoethanolamine (n-C14:1) transporter via facilitated diffusion (periplasm) | 2-Acyl-sn-glycero-3-phosphoethanolamine (n-C14:1) [periplasm] => 2-Acyl-sn-glycero-3-phosphoethanolamine (n-C14:1) [cytosol] | several | - | - | -
2-Acyl-sn-glycero-3-phosphoethanolamine (n-C16:0) transporter via facilitated diffusion (periplasm) | 2-Acyl-sn-glycero-3-phosphoethanolamine (n-C16:0) [periplasm] => 2-Acyl-sn-glycero-3-phosphoethanolamine (n-C16:0) [cytosol] | several | - | - | -
2-Acyl-sn-glycero-3-phosphoethanolamine (n-C16:1) transporter via facilitated diffusion (periplasm) | 2-Acyl-sn-glycero-3-phosphoethanolamine (n-C16:1) [periplasm] => 2-Acyl-sn-glycero-3-phosphoethanolamine (n-C16:1) [cytosol] | several | - | - | -
2-Acyl-sn-glycero-3-phosphoethanolamine (n-C18:0) transporter via facilitated diffusion (periplasm) | 2-Acyl-sn-glycero-3-phosphoethanolamine (n-C18:0) [periplasm] => 2-Acyl-sn-glycero-3-phosphoethanolamine (n-C18:0) [cytosol] | several | - | - | -
2-Acyl-sn-glycero-3-phosphoethanolamine (n-C18:1) transporter via facilitated diffusion (periplasm) | 2-Acyl-sn-glycero-3-phosphoethanolamine (n-C18:1) [periplasm] => 2-Acyl-sn-glycero-3-phosphoethanolamine (n-C18:1) [cytosol] | several | - | - | -
2-Acyl-sn-glycero-3-phosphoglycerol (n-C18:1) transporter via facilitated diffusion (periplasm) | 2-Acyl-sn-glycero-3-phosphoglycerol (n-C18:1) [periplasm] => 2-Acyl-sn-glycero-3-phosphoglycerol (n-C18:1) [cytosol] | several | - | - | -
4-hydroxybenzoaldehyde transport in via proton symport  (periplasm) | H+ [periplasm] + 4-Hydroxybenzaldehyde [periplasm] => H+ [cytosol] + 4-Hydroxybenzaldehyde [cytosol] | several | - | - | -
4 hydroxyphenylacetate transport in via proton symport periplasm | H+ [periplasm] + 4-Hydroxyphenylacetate [periplasm] => H+ [cytosol] + 4-Hydroxyphenylacetate [cytosol] | several | - | WP_039140497.1 or WP_039143140.1 | -
5-Dehydro-D-gluconate transport via proton symport, reversible (periplasm) | 5-Dehydro-D-gluconate [periplasm] + H+ [periplasm] <=> 5-Dehydro-D-gluconate [cytosol] + H+ [cytosol] | several | - | WP_052273398.1 | -
Adenine transport via proton symport (reversible) (periplasm) | Adenine [periplasm] + H+ [periplasm] <=> Adenine [cytosol] + H+ [cytosol] | several | - | WP_039142090.1 | -
D-alanyl-D-alanine (DalaDala) transport via ABC system (periplasm) | ATP [cytosol] + H2O [cytosol] + D-Alanyl-D-alanine [periplasm] => ADP [cytosol] + D-Alanyl-D-alanine [cytosol] + H+ [cytosol] + Phosphate [cytosol] | several | - | - | -
L-asparagine reversible transport via proton symport (periplasm) | L-Asparagine [periplasm] + H+ [periplasm] <=> L-Asparagine [cytosol] + H+ [cytosol] | several | - | - | -
Arsenite efflux via ATP hydrolysis (periplasm) | Arsenite [cytosol] + ATP [cytosol] + H2O [cytosol] => ADP [cytosol] + H+ [cytosol] + Phosphate [cytosol] + Arsenite [periplasm] | several | 3.6.3.16 | - | -
Arsenate reversible transport via symport (periplasm) | H+ [periplasm] + Arsenate [periplasm] <=> Arsenate [cytosol] + H+ [cytosol] | several | - | WP_039139742.1 | -
L-asparate transport via proton symport (3 H) (periplasm) | L-Aspartate [periplasm] + 3 H+ [periplasm] => L-Aspartate [cytosol] + 3 H+ [cytosol] | several | - | WP_039143185.1 | -
Butanol transport via proton symport (periplasm) | H+ [periplasm] + Butanol [periplasm] <=> H+ [cytosol] + Butanol [cytosol] | several | - | - | -
Butyrate transport via proton symport, reversible (periplasm) | Butyrate (n-C4:0) [periplasm] + H+ [periplasm] <=> Butyrate (n-C4:0) [cytosol] + H+ [cytosol] | several | - | - | -
Benzaldehyde transport in via proton symport (periplasm) | H+ [periplasm] + Benzaldehyde [periplasm] => H+ [cytosol] + Benzaldehyde [cytosol] | several | - | - | -
Catechol transport via diffusion   periplasm | Catechol [periplasm] <=> Catechol [cytosol] | several | - | - | -
CO2 transporter via diffusion (periplasm) | CO2 [periplasm] <=> CO2 [cytosol] | several | - | none (spontaneous) | -
Copper transport via ABC system (periplasm) | ATP [cytosol] + H2O [cytosol] + Cu2+ [periplasm] => ADP [cytosol] + Cu2+ [cytosol] + H+ [cytosol] + Phosphate [cytosol] | several | 3.6.3.4 | - | -
L-cysteine export via facilitated transport | L-Cysteine [cytosol] => L-Cysteine [periplasm] | several | - | WP_082037902.1 | -
D-alanine transport in via proton symport (periplasm) | D-Alanine [periplasm] + H+ [periplasm] => D-Alanine [cytosol] + H+ [cytosol] | several | - | - | -
D-arabinose transport via proton antiport (periplasm) | H+ [periplasm] + D Arabinose [cytosol] => H+ [cytosol] + D Arabinose [periplasm] | several | - | WP_039141989.1 or WP_052273498.1 | -
Ethanol reversible transport via diffusion (periplasm) | Ethanol [periplasm] <=> Ethanol [cytosol] | several | - | none (spontaneous) | -
L-fucose transport via proton symport (periplasm) | L-Fucose [periplasm] + H+ [periplasm] <=> L-Fucose [cytosol] + H+ [cytosol] | several | - | WP_039139042.1 | -
Fumarate transport via proton symport (3 H) (periplasm) | Fumarate [periplasm] + 3 H+ [periplasm] => Fumarate [cytosol] + 3 H+ [cytosol] | several | - | WP_039143185.1 | -
Succinate:fumarate antiporter (periplasm) | Succinate [cytosol] + Fumarate [periplasm] <=> Fumarate [cytosol] + Succinate [periplasm] | several | - | WP_039143185.1 | -
Succintate transport via proton symport (3 H) (periplasm) | 3 H+ [periplasm] + Succinate [periplasm] => 3 H+ [cytosol] + Succinate [cytosol] | several | - | WP_039143185.1 | -
L-galactonate transport via proton symport (periplasm) | L-Galactonate [periplasm] + H+ [periplasm] => L-Galactonate [cytosol] + H+ [cytosol] | several | - | WP_039139976.1 or WP_039143140.1 | -
D-galacturonate transport via proton symport, reversible (periplasm) | D-Galacturonate [periplasm] + H+ [periplasm] <=> D-Galacturonate [cytosol] + H+ [cytosol] | several | - | WP_039139976.1 or WP_052272790.1 | -
D-gluconate transport via proton symport, reversible (periplasm) | D-Gluconate [periplasm] + H+ [periplasm] <=> D-Gluconate [cytosol] + H+ [cytosol] | several | - | WP_039141661.1 or WP_039141936.1 or WP_052273398.1 | -
D-glucuronate transport via proton symport, reversible (periplasm) | D-Glucuronate [periplasm] + H+ [periplasm] <=> D-Glucuronate [cytosol] + H+ [cytosol] | several | - | WP_039139976.1 or WP_052272790.1 | -
L-glutamate transport via proton symport, reversible (periplasm) | L-Glutamate [periplasm] + H+ [periplasm] <=> L-Glutamate [cytosol] + H+ [cytosol] | several | - | - | -
Glycerol-3-phosphate : phosphate antiporter (periplasm) | Phosphate [cytosol] + Glycerol 3-phosphate [periplasm] => Glycerol 3-phosphate [cytosol] + Phosphate [periplasm] | several | - | WP_039140483.1 | -
Glycerol transport via channel (periplasm) | Glycerol [cytosol] <=> Glycerol [periplasm] | several | - | none (spontaneous) | -
Reduced glutathione via ABC system (periplasm) | ATP [cytosol] + H2O [cytosol] + Reduced glutathione [periplasm] => ADP [cytosol] + Reduced glutathione [cytosol] + H+ [cytosol] + Phosphate [cytosol] | several | - | WP_039136700.1 and WP_039137711.1 and WP_039141380.1 and WP_052273435.1 | -
H2O transport via diffusion (periplasm) | H2O [periplasm] <=> H2O [cytosol] | several | - | WP_039136406.1 (can also be spontaneous) | -
H2s transport (periplasm) | Hydrogen sulfide [cytosol] => Hydrogen sulfide [periplasm] | several | - | none (spontaneous) | -
Hydrogen transport diffusion (periplasm) | H2 [periplasm] <=> H2 [cytosol] | several | - | none (spontaneous) | -
3-hydroxycinnamic acid transport via proton symport, reversible (periplasm) | 3-hydroxycinnamic acid [periplasm] + H+ [periplasm] <=> 3-hydroxycinnamic acid [cytosol] + H+ [cytosol] | several | - | WP_039142439.1 or WP_072038934.1 | -
3-(3-hydroxyphenyl)propionate transport via proton symport, reversible (periplasm) | 3-(3-hydroxy-phenyl)propionate [periplasm] + H+ [periplasm] <=> 3-(3-hydroxy-phenyl)propionate [cytosol] + H+ [cytosol] | several | - | WP_039142439.1 or WP_072038934.1 | -
L-idonate transport via proton symport, reversible (periplasm) | H+ [periplasm] + L-Idonate [periplasm] <=> H+ [cytosol] + L-Idonate [cytosol] | several | 3.6.3 | WP_052273398.1 | -
Indole transport via proton symport, irreversible (periplasm) | H+ [cytosol] + Indole [cytosol] => H+ [periplasm] + Indole [periplasm] | several | - | WP_039140154.1 or WP_052272905.1 or (WP_039139811.1 and WP_052272905.1) or (WP_039139811.1 and WP_039140439.1 and WP_052272905.1) | -
Na+/myo-inositol symporter (periplasm) | Myo-Inositol [periplasm] + Sodium [periplasm] => Myo-Inositol [cytosol] + Sodium [cytosol] | several | - | WP_039140511.1 | -
KDO(2)-lipid IV A transport via ABC system (periplasm) | ATP [cytosol] + H2O [cytosol] + KDO(2)-lipid IV(A) [cytosol] => ADP [cytosol] + H+ [cytosol] + Phosphate [cytosol] + KDO(2)-lipid IV(A) [periplasm] | several | - | WP_039136944.1 or WP_039139736.1 | -
Lactose transport via proton aniport (periplasm) | Lactose [cytosol] + H+ [periplasm] => H+ [cytosol] + Lactose [periplasm] | several | - | WP_052273498.1 | -
L-Lyxose transport via proton symport (periplasm) | H+ [periplasm] + L-Lyxose [periplasm] => H+ [cytosol] + L-Lyxose [cytosol] | several | - | WP_039136069.1 | -
Malate transport via proton symport (3 H) (periplasm) | 3 H+ [periplasm] + L-Malate [periplasm] => 3 H+ [cytosol] + L-Malate [cytosol] | several | - | WP_039143185.1 | -
Methanol reversible transport via diffusion (periplasm) | Methanol [periplasm] <=> Methanol [cytosol] | several | - | none (spontaneous) | -
L-methionine transport via ABC system (periplasm) | ATP [cytosol] + H2O [cytosol] + L-Methionine [periplasm] => ADP [cytosol] + H+ [cytosol] + L-Methionine [cytosol] + Phosphate [cytosol] | several | - | (WP_039144295.1 and WP_039144297.1) or (WP_039144295.1 and WP_039144297.1 and WP_039144299.1) | -
Ammonium transport out via K+ antiport (periplasm) | Potassium [cytosol] + Ammonium [periplasm] => Ammonium [cytosol] + Potassium [periplasm] | several | - | WP_039137934.1 | -
Oxalate:Formate antiporter (periplasm) | Formate [cytosol] + Oxalate [periplasm] <=> Oxalate [cytosol] + Formate [periplasm] | several | - | - | -
Phosphatidate transport via ABC system (n-C12:0, periplasm) | ATP [cytosol] + H2O [cytosol] + 1,2-didodecanoyl-sn-glycerol 3-phosphate [cytosol] => ADP [cytosol] + H+ [cytosol] + Phosphate [cytosol] + 1,2-didodecanoyl-sn-glycerol 3-phosphate [periplasm] | several | - | WP_039136944.1 or WP_039139736.1 | -
Phosphatidate transport via ABC system (n-C14:0, periplasm) | ATP [cytosol] + H2O [cytosol] + 1,2-ditetradecanoyl-sn-glycerol 3-phosphate [cytosol] => ADP [cytosol] + H+ [cytosol] + Phosphate [cytosol] + 1,2-ditetradecanoyl-sn-glycerol 3-phosphate [periplasm] | several | - | WP_039136944.1 or WP_039139736.1 | -
Phosphatidate transport via ABC system (n-C14:1, periplasm) | ATP [cytosol] + H2O [cytosol] + 1,2-ditetradec-7-enoyl-sn-glycerol 3-phosphate [cytosol] => ADP [cytosol] + H+ [cytosol] + Phosphate [cytosol] + 1,2-ditetradec-7-enoyl-sn-glycerol 3-phosphate [periplasm] | several | - | WP_039136944.1 or WP_039139736.1 | -
Phosphatidate transport via ABC system (n-C16:0, periplasm) | ATP [cytosol] + H2O [cytosol] + 1,2-dihexadecanoyl-sn-glycerol 3-phosphate [cytosol] => ADP [cytosol] + H+ [cytosol] + Phosphate [cytosol] + 1,2-dihexadecanoyl-sn-glycerol 3-phosphate [periplasm] | several | - | WP_039136944.1 or WP_039139736.1 | -
Phosphatidate transport via ABC system (n-C16:1, periplasm) | ATP [cytosol] + H2O [cytosol] + 1,2-dihexadec-9-enoyl-sn-glycerol 3-phosphate [cytosol] => ADP [cytosol] + H+ [cytosol] + Phosphate [cytosol] + 1,2-dihexadec-9-enoyl-sn-glycerol 3-phosphate [periplasm] | several | - | WP_039136944.1 or WP_039139736.1 | -
Phosphatidate transport via ABC system (n-C18:0, periplasm) | ATP [cytosol] + H2O [cytosol] + 1,2-dioctadecanoyl-sn-glycerol 3-phosphate [cytosol] => ADP [cytosol] + H+ [cytosol] + Phosphate [cytosol] + 1,2-dioctadecanoyl-sn-glycerol 3-phosphate [periplasm] | several | - | WP_039136944.1 or WP_039139736.1 | -
Phosphatidate transport via ABC system (n-C18:1, periplasm) | ATP [cytosol] + H2O [cytosol] + 1,2-dioctadec-11-enoyl-sn-glycerol 3-phosphate [cytosol] => ADP [cytosol] + H+ [cytosol] + Phosphate [cytosol] + 1,2-dioctadec-11-enoyl-sn-glycerol 3-phosphate [periplasm] | several | - | WP_039136944.1 or WP_039139736.1 | -
Phenylacetic acid transport via sodium symport MSF | Sodium [periplasm] + Phenylacetic acid [periplasm] <=> Sodium [cytosol] + Phenylacetic acid [cytosol] | several | - | - | -
Phosphatidylethanolamine transport via ABC system (n-C12:0, periplasm) | ATP [cytosol] + H2O [cytosol] + Phosphatidylethanolamine (didodecanoyl, n-C12:0) [cytosol] => ADP [cytosol] + H+ [cytosol] + Phosphate [cytosol] + Phosphatidylethanolamine (didodecanoyl, n-C12:0) [periplasm] | several | - | WP_039136944.1 or WP_039139736.1 or WP_052273253.1 | -
Phosphatidylethanolamine transport via ABC system (n-C14:0, periplasm) | ATP [cytosol] + H2O [cytosol] + Phosphatidylethanolamine (ditetradecanoyl, n-C14:0) [cytosol] => ADP [cytosol] + H+ [cytosol] + Phosphate [cytosol] + Phosphatidylethanolamine (ditetradecanoyl, n-C14:0) [periplasm] | several | - | WP_039136944.1 or WP_039139736.1 | -
Phosphatidylethanolamine transport via ABC system (n-C14:1, periplasm) | ATP [cytosol] + H2O [cytosol] + Phosphatidylethanolamine (ditetradec-7-enoyl, n-C14:1) [cytosol] => ADP [cytosol] + H+ [cytosol] + Phosphate [cytosol] + Phosphatidylethanolamine (ditetradec-7-enoyl, n-C14:1) [periplasm] | several | - | WP_039136944.1 or WP_039139736.1 | -
Phosphatidylethanolamine transport via ABC system (n-C16:0, periplasm) | ATP [cytosol] + H2O [cytosol] + Phosphatidylethanolamine (dihexadecanoyl, n-C16:0) [cytosol] => ADP [cytosol] + H+ [cytosol] + Phosphate [cytosol] + Phosphatidylethanolamine (dihexadecanoyl, n-C16:0) [periplasm] | several | - | WP_039136944.1 or WP_039139736.1 or WP_052273253.1 | -
Phosphatidylethanolamine transport via ABC system (n-C16:1, periplasm) | ATP [cytosol] + H2O [cytosol] + Phosphatidylethanolamine (dihexadec-9enoyl, n-C16:1) [cytosol] => ADP [cytosol] + H+ [cytosol] + Phosphate [cytosol] + Phosphatidylethanolamine (dihexadec-9enoyl, n-C16:1) [periplasm] | several | - | WP_039136944.1 or WP_039139736.1 or WP_052273253.1 | -
Phosphatidylethanolamine transport via ABC system (n-C18:0, periplasm) | ATP [cytosol] + H2O [cytosol] + Phosphatidylethanolamine (dioctadecanoyl, n-C18:0) [cytosol] => ADP [cytosol] + H+ [cytosol] + Phosphate [cytosol] + Phosphatidylethanolamine (dioctadecanoyl, n-C18:0) [periplasm] | several | - | WP_039136944.1 or WP_039139736.1 or WP_052273253.1 | -
Phosphatidylethanolamine transport via ABC system (n-C18:1, periplasm) | ATP [cytosol] + H2O [cytosol] + Phosphatidylethanolamine (dioctadec-11-enoyl, n-C18:1) [cytosol] => ADP [cytosol] + H+ [cytosol] + Phosphate [cytosol] + Phosphatidylethanolamine (dioctadec-11-enoyl, n-C18:1) [periplasm] | several | - | WP_039136944.1 or WP_039139736.1 or WP_052273253.1 | -
Phosphatidylglycerol transport via ABC system (n-C12:0, periplasm) | ATP [cytosol] + H2O [cytosol] + Phosphatidylglycerol (didodecanoyl, n-C12:0) [cytosol] => ADP [cytosol] + H+ [cytosol] + Phosphate [cytosol] + Phosphatidylglycerol (didodecanoyl, n-C12:0) [periplasm] | several | - | WP_039136944.1 or WP_039139736.1 | -
Phosphatidylglycerol transport via ABC system (n-C14:0, periplasm) | ATP [cytosol] + H2O [cytosol] + Phosphatidylglycerol (ditetradecanoyl, n-C14:0) [cytosol] => ADP [cytosol] + H+ [cytosol] + Phosphate [cytosol] + Phosphatidylglycerol (ditetradecanoyl, n-C14:0) [periplasm] | several | - | WP_039136944.1 or WP_039139736.1 | -
Phosphatidylglycerol transport via ABC system (n-C14:1, periplasm) | ATP [cytosol] + H2O [cytosol] + Phosphatidylglycerol (ditetradec-7-enoyl, n-C14:1) [cytosol] => ADP [cytosol] + H+ [cytosol] + Phosphate [cytosol] + Phosphatidylglycerol (ditetradec-7-enoyl, n-C14:1) [periplasm] | several | - | WP_039136944.1 or WP_039139736.1 | -
Phosphatidylglycerol transport via ABC system (n-C16:0, periplasm) | ATP [cytosol] + H2O [cytosol] + Phosphatidylglycerol (dihexadecanoyl, n-C16:0) [cytosol] => ADP [cytosol] + H+ [cytosol] + Phosphate [cytosol] + Phosphatidylglycerol (dihexadecanoyl, n-C16:0) [periplasm] | several | - | WP_039136944.1 or WP_039139736.1 | -
Phosphatidylglycerol transport via ABC system (n-C16:1, periplasm) | ATP [cytosol] + H2O [cytosol] + Phosphatidylglycerol (dihexadec-9-enoyl, n-C16:1) [cytosol] => ADP [cytosol] + H+ [cytosol] + Phosphate [cytosol] + Phosphatidylglycerol (dihexadec-9-enoyl, n-C16:1) [periplasm] | several | - | WP_039136944.1 or WP_039139736.1 | -
Phosphatidylglycerol transport via ABC system (n-C18:0, periplasm) | ATP [cytosol] + H2O [cytosol] + Phosphatidylglycerol (dioctadecanoyl, n-C18:0) [cytosol] => ADP [cytosol] + H+ [cytosol] + Phosphate [cytosol] + Phosphatidylglycerol (dioctadecanoyl, n-C18:0) [periplasm] | several | - | WP_039136944.1 or WP_039139736.1 | -
Phosphatidylglycerol transport via ABC system (n-C18:1, periplasm) | ATP [cytosol] + H2O [cytosol] + Phosphatidylglycerol (dioctadec-11-enoyl, n-C18:1) [cytosol] => ADP [cytosol] + H+ [cytosol] + Phosphate [cytosol] + Phosphatidylglycerol (dioctadec-11-enoyl, n-C18:1) [periplasm] | several | - | WP_039136944.1 or WP_039139736.1 | -
Phosphatidylglycerophosphate transport via ABC system (n-C18:1, periplasm) | ATP [cytosol] + H2O [cytosol] + Phosphatidylglycerophosphate (dioctadec-11-enoyl, n-C18:1) [cytosol] => ADP [cytosol] + H+ [cytosol] + Phosphate [cytosol] + Phosphatidylglycerophosphate (dioctadec-11-enoyl, n-C18:1) [periplasm] | several | - | WP_039136944.1 or WP_039139736.1 or WP_052273253.1 | -
Protoheme transport via ABC system (periplasm) | ATP [cytosol] + H2O [cytosol] + Protoheme [cytosol] => ADP [cytosol] + H+ [cytosol] + Phosphate [cytosol] + Protoheme [periplasm] | several | 3.6.3.41 | WP_039137638.1 and WP_039140053.1 and WP_082037938.1 | -
Inorganic diphosphatase (one proton translocation) (periplasm) | H2O [cytosol] + Diphosphate [cytosol] => 2 Phosphate [cytosol] + H+ [periplasm] | several | 3.6.1.1 | WP_052273284.1 | -
H+/Propionate symporter (periplasm) | H+ [periplasm] + Propionate (n-C3:0) [periplasm] => H+ [cytosol] + Propionate (n-C3:0) [cytosol] | several | - | - | -
Propanol transport in via proton symport (periplasm) | H+ [periplasm] + 1-Propanol [periplasm] => H+ [cytosol] + 1-Propanol [cytosol] | several | - | - | -
L-rhamnose transport via proton symport (periplasm) | H+ [periplasm] + L-Rhamnose [periplasm] => H+ [cytosol] + L-Rhamnose [cytosol] | several | - | WP_039136069.1 | -
Salmochelin S4 transport via ABC system periplasm | ATP [cytosol] + H2O [cytosol] + Salmochelin-S4 [cytosol] => ADP [cytosol] + H+ [cytosol] + Phosphate [cytosol] + Salmochelin-S4 [periplasm] | several | - | WP_072038954.1 | -
Shikimate transport in via proton symport (periplasm) | H+ [periplasm] + Shikimate [periplasm] => H+ [cytosol] + Shikimate [cytosol] | several | - | WP_039139402.1 | -
D-tartrate transport via proton symport (3 H) (periplasm) | 3 H+ [periplasm] + D-tartrate [periplasm] => 3 H+ [cytosol] + D-tartrate [cytosol] | several | - | WP_039143185.1 | -
UHBZ1t LPAREN pp RPAREN | H+ [periplasm] + 4-Hydroxybenzoate [periplasm] <=> 4-Hydroxybenzoate [cytosol] + H+ [cytosol] | several | - | WP_039142439.1 | -
Uridine transport in via proton symport (periplasm) | H+ [periplasm] + Uridine [periplasm] <=> H+ [cytosol] + Uridine [cytosol] | several | - | - | -
D-xylose transport in via proton symport (periplasm) | H+ [periplasm] + D-Xylose [periplasm] => H+ [cytosol] + D-Xylose [cytosol] | several | - | WP_039140241.1 or WP_072038953.1 | -
L-arabinose transport via proton symport (periplasm) | L-Arabinose [periplasm] + H+ [periplasm] <=> L-Arabinose [cytosol] + H+ [cytosol] | several | - | - | -
L-arabinose transport via proton antiport (periplasm) | L-Arabinose [cytosol] + H+ [periplasm] => H+ [cytosol] + L-Arabinose [periplasm] | several | - | WP_052273498.1 | -
Melibiose transport in via symport (periplasm) | H+ [periplasm] + Melibiose [periplasm] => H+ [cytosol] + Melibiose [cytosol] | several | - | - | -
Melibiose transport in via antiport (periplasm) | Melibiose [cytosol] + H+ [periplasm] => H+ [cytosol] + Melibiose [periplasm] | several | - | WP_052273498.1 | -

Genes: WP_039140497.1, WP_039143140.1, WP_052273398.1, WP_039142090.1, WP_052273498.1, WP_039139742.1, WP_039143185.1, WP_082037902.1, WP_039141989.1, WP_039139042.1, WP_039139976.1, WP_052272790.1, WP_039141661.1, WP_039141936.1, WP_039140483.1, WP_039136700.1, WP_039137711.1, WP_039141380.1, WP_052273435.1, WP_039136406.1, WP_039142439.1, WP_072038934.1, WP_039140154.1, WP_052272905.1, WP_039139811.1, WP_039140439.1, WP_039140511.1, WP_039136944.1, WP_039139736.1, WP_039136069.1, WP_039144295.1, WP_039144297.1, WP_039144299.1, WP_039137934.1, WP_052273253.1, WP_039137638.1, WP_039140053.1, WP_082037938.1, WP_052273284.1, WP_072038954.1, WP_039139402.1, WP_039140241.1, WP_072038953.1